RNA biosynthesis > transcriptional regulation > NF-Y transcription factor complex > component NF-YA
Anthoceros agrestis, MapMan bin assignment (PLAZA 5.0)

Identifier: 15.5.49.1
Parent bin: RNA biosynthesis > transcriptional regulation > NF-Y transcription factor complex

Genes assigned to this bin (1):
- AagrBONN_evm.TU.Sc2ySwM_117.2516
